Glycine cleavage in Sediminispirochaeta smaragdinae DSM 11293

Genome GCF_000143985.1 (Spirochaetota); 5 of 5 orthologous groups present.

- GcvP1, Glycine cleavage system protein P (pyridoxal-binding), N-terminal domain (COG0403; EC 1.4.4.2): SPIRS_RS10780 (WP_013254717.1, 447 aa)
- GcvP2, Glycine cleavage system protein P (pyridoxal-binding), C-terminal domain (COG1003; EC 1.4.4.2): SPIRS_RS10775 (WP_013254716.1, 486 aa)
- GcvT, Glycine cleavage system protein T (aminomethyltransferase) (COG0404; EC 2.1.2.10): SPIRS_RS10790 (WP_013254719.1, 375 aa)
- GcvH, Glycine cleavage system protein H (lipoate-binding) (COG0509): SPIRS_RS10785 (WP_013254718.1, 127 aa)
- Lpd, Dihydrolipoyl dehydrogenase (COG1249; EC 1.8.1.4): SPIRS_RS02980 (WP_013253197.1, 461 aa), SPIRS_RS17880 (WP_013256091.1, 425 aa)
